Organism: Phyllostachys edulis
Source: MosobambooCyc enzyme list, placed on PMN pathways by enzyme name (computationally predicted pathway/genome database)

Reaction steps:
1. oxaloacetate + L-glutamate <=> L-aspartate + 2-oxoglutarate (EC 2.6.1.1)
   enzyme: aspartate transaminase, encoded by PH02Gene00787, PH02Gene15015, PH02Gene13342, PH02Gene18327, PH02Gene20693, PH02Gene21198, PH02Gene40289, PH02Gene35465, PH02Gene13031, PH02Gene26560, PH02Gene41987, PH02Gene32343, PH02Gene22301, PH02Gene42654
2. L-aspartate + ATP => L-aspartyl-4-phosphate + ADP (EC 2.7.2.4)
   enzyme: aspartate kinase, encoded by PH02Gene08385, PH02Gene12071, PH02Gene34142, PH02Gene12500, PH02Gene28551, PH02Gene32656, PH02Gene21626
3. L-aspartyl-4-phosphate + NADPH + H+ <=> L-aspartate 4-semialdehyde + phosphate + NADP+ (EC 1.2.1.11)
   enzyme: aspartate-semialdehyde dehydrogenase, encoded by PH02Gene18885, PH02Gene18304, PH02Gene15793, PH02Gene09787
4. L-aspartate 4-semialdehyde + NAD(P)H + H+ => L-homoserine + NAD(P)+ (EC 1.1.1.3)
   enzyme: homoserine dehydrogenase, encoded by PH02Gene34142, PH02Gene40177, PH02Gene32656, PH02Gene21626
5. L-homoserine + ATP => H+ + O-phospho-L-homoserine + ADP (EC 2.7.1.39)
   enzyme: homoserine kinase, encoded by PH02Gene27916
6. O-phospho-L-homoserine + H2O => phosphate + L-threonine (EC 4.2.3.1)
   enzyme: threonine synthase, encoded by PH02Gene42244, PH02Gene21089, PH02Gene01450

Genes (30): PH02Gene00787, PH02Gene15015, PH02Gene13342, PH02Gene18327, PH02Gene20693, PH02Gene21198, PH02Gene40289, PH02Gene35465, PH02Gene13031, PH02Gene26560, PH02Gene41987, PH02Gene32343, PH02Gene22301, PH02Gene42654, PH02Gene08385, PH02Gene12071, PH02Gene34142, PH02Gene12500, PH02Gene28551, PH02Gene32656, PH02Gene21626, PH02Gene18885, PH02Gene18304, PH02Gene15793, PH02Gene09787, PH02Gene40177, PH02Gene27916, PH02Gene42244, PH02Gene21089, PH02Gene01450

This is the pathway superpathway of L-threonine biosynthesis

Identifier: THRESYN-PWY
Pathway class: L-threonine Biosynthesis
Sub-pathways: L-aspartate biosynthesis; L-threonine biosynthesis; L-homoserine biosynthesis
Evidence in the reference record: computational

Summary (from the reference record of this pathway):
In AraCyc: The gene(s) encoding for the enzymes involved in threonine biosynthesis in Arabidopsis thaliana and other plants have been cloned followed by subsequent enzyme purification and identification of their functions [PMID 009501134] [PMID 9636674] [PMID 10429206]. The computational assignments of enzymes and genes to the pathway remain to be validated. In the meantime, more information on curated enzymes from other species can be obtained by clicking on the unification link for this pathway in MetaCyc (see below).
